MapMan bin: RNA biosynthesis > RNA polymerase III-dependent transcription > TFIIIe transcription factor complex
Species: Triticum turgidum
Database: MapMan bin assignment (PLAZA 5.0)
Identifier: 15.4.5
Parent bin: RNA biosynthesis > RNA polymerase III-dependent transcription
Child terms with annotated genes: RNA biosynthesis > RNA polymerase III-dependent transcription > TFIIIe transcription factor complex > component RPC82 (4); RNA biosynthesis > RNA polymerase III-dependent transcription > TFIIIe transcription factor complex > component RPC34 (2); RNA biosynthesis > RNA polymerase III-dependent transcription > TFIIIe transcription factor complex > component RPC31 (2)

RNA biosynthesis > RNA polymerase III-dependent transcription > TFIIIe transcription factor complex > component RPC82 (4):
TRITD3Bv1G159990, TRITD3Av1G178570, TRITD1Bv1G035130, TRITD1Av1G026390

RNA biosynthesis > RNA polymerase III-dependent transcription > TFIIIe transcription factor complex > component RPC34 (2):
TRITD7Av1G202740, TRITD7Bv1G156310

RNA biosynthesis > RNA polymerase III-dependent transcription > TFIIIe transcription factor complex > component RPC31 (2):
TRITD2Av1G056000, TRITD2Bv1G067080
